L-arginine biosynthesis in Candidatus Neoehrlichia procyonis str. RAC413

Class: Amino-acid biosynthesis. Proteins placed by automatic annotation (unreviewed entries).

Sub-pathway: N(2)-acetyl-L-ornithine from L-glutamate
Step 1 of 4: amino-acid N-acetyltransferase (EC 2.3.1.1); glutamate N-acetyltransferase (EC 2.3.1.35). Genes: argJ (NLO413_0229, A0A0F3NM51)
  L-glutamate + acetyl-CoA = N-acetyl-L-glutamate + CoA + H(+) [RHEA:24292]
  N(2)-acetyl-L-ornithine + L-glutamate = N-acetyl-L-glutamate + L-ornithine [RHEA:15349]
Step 2 of 4: acetylglutamate kinase (EC 2.7.2.8). Genes: argB (NLO413_0308, A0A0F3NMK4)
  N-acetyl-L-glutamate + ATP = N-acetyl-L-glutamyl 5-phosphate + ADP [RHEA:14629]
Step 3 of 4: N-acetyl-gamma-glutamyl-phosphate reductase (EC 1.2.1.38). Genes: argC (NLO413_0903, A0A0F3NN72)
  N-acetyl-L-glutamate 5-semialdehyde + phosphate + NADP(+) = N-acetyl-L-glutamyl 5-phosphate + NADPH + H(+) [RHEA:21588]

Sub-pathway: carbamoyl phosphate from bicarbonate
Step 1 of 1: carbamoyl-phosphate synthase (glutamine-hydrolyzing) (EC 6.3.5.5). Genes: carA (NLO413_0345, A0A0F3NLM6)
  hydrogencarbonate + L-glutamine + 2 ATP + H2O = carbamoyl phosphate + L-glutamate + 2 ADP + phosphate + 2 H(+) [RHEA:18633]
  L-glutamine + H2O = L-glutamate + NH4(+) [RHEA:15889]
Step 1 of 1: carbamoyl-phosphate synthase (glutamine-hydrolyzing) (EC 6.3.5.5); carbamoyl-phosphate synthase (ammonia) (EC 6.3.4.16). Genes: carB (NLO413_0463, A0A0F3NN31)
  hydrogencarbonate + L-glutamine + 2 ATP + H2O = carbamoyl phosphate + L-glutamate + 2 ADP + phosphate + 2 H(+) [RHEA:18633]
  hydrogencarbonate + NH4(+) + 2 ATP = carbamoyl phosphate + 2 ADP + phosphate + 2 H(+) [RHEA:18029]

Sub-pathway: L-arginine from L-ornithine and carbamoyl phosphate
Step 2 of 3: argininosuccinate synthase (EC 6.3.4.5). Genes: argG (NLO413_0226, A0A0F3NLB4)
  L-citrulline + L-aspartate + ATP = 2-(N(omega)-L-arginino)succinate + AMP + diphosphate + H(+) [RHEA:10932]
Step 3 of 3: argininosuccinate lyase (EC 4.3.2.1). Genes: argH (NLO413_0975, A0A0F3NNG1)
  2-(N(omega)-L-arginino)succinate = fumarate + L-arginine [RHEA:24020]
